# Protein modification > phosphorylation > CAMK protein kinase superfamily

Organism: Elaeis guineensis
Source: MapMan bin assignment (PLAZA 5.0)

Protein modification > phosphorylation > CAMK protein kinase superfamily > SNF1-related SnRK1 kinase complex (16):
- p5.00_sc00009_p0010
- p5.00_sc00011_p0061
- p5.00_sc00021_p0038
- p5.00_sc00028_p0029
- p5.00_sc00046_p0035
- p5.00_sc00070_p0135
- p5.00_sc00091_p0050
- p5.00_sc00094_p0045
- p5.00_sc00113_p0016
- p5.00_sc00167_p0035
- p5.00_sc00210_p0009
- p5.00_sc00211_p0034
- p5.00_sc00229_p0020
- p5.00_sc00274_p0005
- p5.00_sc00379_p0010
- p5.00_sc00527_p0004

Protein modification > phosphorylation > CAMK protein kinase superfamily > protein kinase (CDPK) (1):
p5.00_sc00225_p0020

Protein modification > phosphorylation > CAMK protein kinase superfamily > protein kinase (GRIK) (1):
p5.00_sc00334_p0003

Identifier: 18.4.5
Parent bin: Protein modification > phosphorylation
Child terms with annotated genes: Protein modification > phosphorylation > CAMK protein kinase superfamily > SNF1-related SnRK1 kinase complex (16); Protein modification > phosphorylation > CAMK protein kinase superfamily > protein kinase (CDPK) (1); Protein modification > phosphorylation > CAMK protein kinase superfamily > protein kinase (GRIK) (1)
